# A6K9L6
Organism: Rattus norvegicus (translated from human by orthology)
Evidence: text mining, prediction, high-throughput screens or automatic expansion of pathway diagrams; not curated as such by hand
Identifier: A6K9L6

Text-mined or predicted regulation:
1. Cebpb (CCAAT/enhancer-binding protein beta) induces transcription of A6K9L6 [ExTRI; PMID 18346930]
2. Thra (Thyroid hormone receptor alpha) induces transcription of A6K9L6 [ExTRI; PMID 20146079]
3. Transcription factors without a cited paper, each regulates transcription of A6K9L6: A0A8I5ZMQ8, Egr1, Esr1, Foxa1, Gata3, Tfap2c [PAZAR, DoRothEA confidence D]; A6JX14 [ReMap, DoRothEA confidence D]; Ep300, Nfya, Nfyb, Yy1 [ENCODE-distal]; Hnf4a [ARACNe-GTEx, PAZAR, DoRothEA confidence D]